Organism: Capsicum annuum
Source: CannuumCyc enzyme list, placed on PMN pathways by enzyme name (computationally predicted pathway/genome database)

Steps:
1. stearoyl-CoA + malonyl-CoA + H+ => 3-oxoicosanoyl-CoA + CO2 + coenzyme A (EC 2.3.1.199)
   no enzyme is linked to this step in the database
2. 3-oxoicosanoyl-CoA + NADPH + H+ => (3R)-3-hydroxy-arachidoyl-CoA + NADP+ (EC 1.1.1.330)
   no enzyme is linked to this step in the database
3. (3R)-3-hydroxy-arachidoyl-CoA => trans-arachido-2-enoyl-CoA + H2O (EC 4.2.1.134)
   enzyme: 3-hydroxy-arachidoyl-CoA dehydratase, encoded by CA05g02070
4. trans-arachido-2-enoyl-CoA + NADPH + H+ => arachidoyl-CoA + NADP+ (EC 1.3.1.93)
   no enzyme is linked to this step in the database
5. arachidoyl-CoA + malonyl-CoA + H+ => 3-oxo-behenoyl-CoA + CO2 + coenzyme A (EC 2.3.1.199)
   no enzyme is linked to this step in the database
6. 3-oxo-behenoyl-CoA + NADPH + H+ => (3R)-3-hydroxy-behenoyl-CoA + NADP+ (EC 1.1.1.330)
   no enzyme is linked to this step in the database
7. (3R)-3-hydroxy-behenoyl-CoA => trans-docos-2-enoyl-CoA + H2O (EC 4.2.1.134)
   enzyme: 3-hydroxy-behenoyl-CoA dehydratase, encoded by CA05g02070
8. trans-docos-2-enoyl-CoA + NADPH + H+ => docosanoyl-CoA + NADP+ (EC 1.3.1.93)
   no enzyme is linked to this step in the database
9. docosanoyl-CoA + malonyl-CoA + H+ => 3-oxo-lignoceroyl-CoA + CO2 + coenzyme A (EC 2.3.1.199)
   no enzyme is linked to this step in the database
10. 3-oxo-lignoceroyl-CoA + NADPH + H+ => (3R)-3-hydroxy-lignoceroyl-CoA + NADP+ (EC 1.1.1.330)
   no enzyme is linked to this step in the database
11. (3R)-3-hydroxy-lignoceroyl-CoA => trans-lignocer-2-enoyl-CoA + H2O (EC 4.2.1.134)
   enzyme: 3-hydroxy-lignoceroyl-CoA dehydratase, encoded by CA05g02070
12. trans-lignocer-2-enoyl-CoA + NADPH + H+ => lignoceroyl-CoA + NADP+ (EC 1.3.1.93)
   no enzyme is linked to this step in the database
13. lignoceroyl-CoA + malonyl-CoA + H+ => 3-oxo-cerotoyl-CoA + CO2 + coenzyme A (EC 2.3.1.199)
   no enzyme is linked to this step in the database
14. 3-oxo-cerotoyl-CoA + NADPH + H+ => (3R)-3-hydroxy-cerotoyl-CoA + NADP+ (EC 1.1.1.330)
   no enzyme is linked to this step in the database
15. (3R)-3-hydroxy-cerotoyl-CoA => trans-cerot-2-enoyl-CoA + H2O (EC 4.2.1.134)
   enzyme: 3-hydroxy-cerotoyl-CoA dehydratase, encoded by CA05g02070
16. trans-cerot-2-enoyl-CoA + NADPH + H+ => cerotoyl-CoA + NADP+ (EC 1.3.1.93)
   no enzyme is linked to this step in the database

Genes (1): CA05g02070

This is the pathway very long chain fatty acid biosynthesis II

Identifier: PWY-7036
Synonyms: cerotate biosynthesis; hexacosanoate biosynthesis
Pathway class: Fatty Acid Biosynthesis
Linked pathways: stearoyl-CoA -> stearate biosynthesis; cerotoyl-CoA -> sphingolipid biosynthesis (yeast)
Evidence in the reference record: computational

Summary (from the reference record of this pathway):
General Background Fatty acids are carboxylic acids with a long unbranched aliphatic tail. Even though fatty acids derived from natural fats and oils are usually at least 8 carbon atoms long, carboxylic acids as short as n-butanoate (4 carbon atoms) are considered to be fatty acids. Fatty acids are often classified into four groups by their lengths: Short-chain fatty acids (SCFA) are fatty acids with aliphatic tails of fewer than six carbons. Medium-chain fatty acids (MCFA) are fatty acids with aliphatic tails of 6-12 carbons. Long-chain fatty acids (LCFA) are fatty acids with aliphatic tails of 13-21 carbons. Very-long-chain fatty acids (VLCFA) are fatty acids with aliphatic tails of 22 carbons or longer. Very-long-chain fatty acids are components of eukaryotic cells and are involved in many different physiological functions in different organisms. They are abundant in some tissues, for example as constituents of myelin in the brain or of storage triacylglycerols in plant seeds, and are components of plant cuticular waxes [PMID 14581464] (see cuticular wax biosynthesis), of sphingolipids [PMID 16730802], and of the lipid barrier of the skin. They are also involved in the pathways for protein trafficking and for the synthesis of the glycosylphostphatidylinositol (GPI) lipid anchor [PMID 16980694]. About This Pathway VLCFAs are synthesized in eukaryotes in the endoplasmic reticulum (ER) by a membrane-bound enzyme complex known as the elongase [PMID 10907783]. This complex catalyzes the sequential additions of C2 moieties from malonyl-CoA to preformed C18 acyl groups derived from the de novo fatty acid biosynthesis pathway. Each elongation cycle is composed of 4 reactions: condensation of a long-chain acyl-CoA and malonyl-CoA to form a 3-oxoacyl-CoA, reduction to a 3-hydroxyacyl-CoA, dehydration to a trans-2-enoyl-CoA, and a final reduction to yield a chain-elongated fatty acyl-CoA [PMID 16950653, 16564093]. While the reactions catalyzed by the elongase are similar to those of de novo fatty acid biosynthesis (see palmitate biosynthesis I (animals) and palmitate biosynthesis II (bacteria and plants)), there are several differences between the elongase complex and the fatty acid synthase (FAS) complex. In animals and yeast all of the functions of FAS are present in either one (mammals) or two (yeast) large multidomain subunits (see human fatty acid synthase and yeast fatty acid synthase). The elongase, on the other hand, is composed of four enzymes that catalyze independent reactions, similarly to the bacterial/plants FAS systems. In addition, the elongase always utilizes malonyl-CoA as the C2 donor unit, while FAS uses either malonyl-CoA (in yeast and animals) or amlonyl-[acp] in bacteria and plants. The elongase accepts long-chain fatty acids [usually palmitate(C16) or stearate (C18)] made by the cytosolic fatty acid synthase complex, and produces arachidate (C20), behenate (C22), lignocerate (C24), cerotate (26) or even longer acids. The four enzymes that form the elongase complex are very-long-chain 3-oxoacyl-CoA synthase or condensing enzyme [PMID 11341960], very-long-chain 3-oxoacyl-CoA reductase, very-long-chain 3-hydroxyacyl-CoA dehydratase and very-long-chain enoyl-CoA reductase. While only one enzyme catalyzes each of the last three reactions of the cycle (respectively), the first step (the condensation of the 2 carbons from malonyl-CoA to the nascent acyl-CoA) is catalyzed by several different enzymes, each of which has a different preference for its substrates (for example, in yeast both the ELO2 and ELO3 genes encode condensing enzymes that participate in the elongase complex). These enzymes, which are also the rate-limiting step in the cycle, thus determine the length of the final acyl-CoA produced by the complex they participate in [PMID 11113186].
